Siroheme biosynthesis in Thermotalea metallivorans

Class: Porphyrin-containing compound metabolism. Proteins placed by automatic annotation (unreviewed entries).

Sub-pathway: sirohydrochlorin from precorrin-2
Step 1 of 1: precorrin-2 dehydrogenase (EC 1.3.1.76). Genes: cysG (AN619_00630, A0A140LEC9)
  precorrin-2 + NAD(+) = sirohydrochlorin + NADH + 2 H(+) [RHEA:15613]
